Glutathione metabolism in Lactobacillus murinus ERR2221126
Subsystem of AGORA2 Lactobacillus murinus ERR2221126, a genome-scale metabolic model of Lactobacillus murinus ERR2221126, version 2.01. It holds 3 reactions and 5 genes.
Reactions are grouped by the subsystem they have in other AGORA2 strains.

reaction | equation | compartment | EC | gene rule | PMID
Alanyl Aminopeptidase (Cys-Gly) | L-cysteinylglycine + H2O → L-cysteine + Glycine | cytoplasm | 3.4.11.1, 3.4.11.2, 3.4.11.23, 3.4.13.-, 3.4.13.18 | ERR2221126.contigs.RAST.CDS.1384 or ERR2221126.contigs.RAST.CDS.2139 | -
Gamma-Glutamylcysteine Synthetase | ATP + L-cysteine + L-glutamate → ADP + gamma-L-Glutamyl-L-cysteine + H+ + phosphate | cytoplasm | 6.3.2.2 | ERR2221126.contigs.RAST.CDS.913 or ERR2221126.contigs.RAST.CDS.914 or ERR2221126.contigs.RAST.CDS.1426 | -
Gamma-glutamyltransferase | L-cysteinylglycine + L-glutamate → Reduced glutathione + H2O | cytoplasm | 2.3.2.2 | - | -

Genes: ERR2221126.contigs.RAST.CDS.1384, ERR2221126.contigs.RAST.CDS.2139, ERR2221126.contigs.RAST.CDS.913, ERR2221126.contigs.RAST.CDS.914, ERR2221126.contigs.RAST.CDS.1426